ADP-L-glycero-beta-D-manno-heptose biosynthesis in Pseudomonas chlororaphis

Class: Nucleotide-sugar biosynthesis. Proteins placed by automatic annotation (unreviewed entries).

Sub-pathway: ADP-L-glycero-beta-D-manno-heptose from D-glycero-beta-D-manno-heptose 7-phosphate
Step 3 of 4: D-glycero-beta-D-manno-heptose 1-phosphate adenylyltransferase (EC 2.7.7.70); D-glycero-beta-D-manno-heptose-7-phosphate kinase (EC 2.7.1.167). Genes: hldE (VM99_05525, A0A0G3GAJ2)
  D-glycero-beta-D-manno-heptose 1-phosphate + ATP + H(+) = ADP-D-glycero-beta-D-manno-heptose + diphosphate [RHEA:27465]
  D-glycero-beta-D-manno-heptose 7-phosphate + ATP = D-glycero-beta-D-manno-heptose 1,7-bisphosphate + ADP + H(+) [RHEA:27473]
